5-phospho-alpha-D-ribose 1-diphosphate biosynthesis in Paracoccus limosus

Class: Metabolic intermediate biosynthesis. Proteins placed by automatic annotation (unreviewed entries).

Sub-pathway: 5-phospho-alpha-D-ribose 1-diphosphate from D-ribose 5-phosphate (route I)
Step 1 of 1: ribose-phosphate diphosphokinase (EC 2.7.6.1). Genes: prs (GL279_03180, A0A844H290)
  D-ribose 5-phosphate + ATP = 5-phospho-alpha-D-ribose 1-diphosphate + AMP + H(+) [RHEA:15609]

Not placed at a step:
Member: phosphopentomutase (EC 5.4.2.7). Genes: deoB (GL279_08350, A0A844H895)
  alpha-D-ribose 1-phosphate = D-ribose 5-phosphate [RHEA:18793]
  2-deoxy-alpha-D-ribose 1-phosphate = 2-deoxy-D-ribose 5-phosphate [RHEA:27658]
